Pathway: Relaxin signaling pathway - Balaenoptera acutorostrata scammoni (minke whale)
KEGG pathway bacu04926
Organism: Balaenoptera acutorostrata scammoni (minke whale) (Eukaryotes > Animals > Mammals > Artiodactyla)
Projected from a reference pathway through KEGG orthologs, so not all of it need apply to this organism.
Class: Organismal Systems > Endocrine system

[Interactions and regulation (reference wiring, genes placed by orthology)]
  103016339 [RLN1_2] activates RXFP1.
  RXFP1 binds GNAO1, GNAS/103004158 [GNAS] and GNAI3/GNAI2/GNAI1.
  GNAO1 inhibits ADCY5.
  GNAO1 binds GNB1 group (GNB1, GNB2, GNB3, GNB4, GNB5, GNG2, GNG4, GNG5, GNG7, GNG8, GNG11, GNG12, GNG13, GNGT1, LOC103000822, LOC114237263, LOC114238276).
  ADCY5 activates 3',5'-Cyclic AMP.
  3',5'-Cyclic AMP activates PRKACA/PRKACB.
  PRKACA/PRKACB activates CREB1 group (CREB1, ATF2, ATF4, CREB3L2, CREB3, CREB3L4, CREB3L1, CREB3L3, CREB5, ATF6B) and NFKBIA by phosphorylation.
  CREB1 group induces expression of VEGFA group (VEGFA, VEGFB, VEGFD, VEGFC).
  NFKBIA dissociates from NFKB1/RELA.
  NFKB1/RELA induces expression of VEGFA group, NOS2 and MMP2/MMP9.
  GNB1 group activates PIK3CA group (PIK3CA, PIK3CB, PIK3CD, PIK3R1, PIK3R3, PIK3R2).
  PIK3CA group activates Phosphatidylinositol-3,4,5-trisphosphate.
  PIK3CA group indirectly activates RAF1.
  Phosphatidylinositol-3,4,5-trisphosphate activates AKT3/AKT2/AKT1 and PRKCZ.
  PRKCZ indirectly activates ADCY5.
  AKT3/AKT2/AKT1 activates NOS3 by phosphorylation.
  NOS3 activates Nitric oxide.
  Nitric oxide indirectly induces expression of MMP1, MMP9, MMP2 and MMP13.
  Nitric oxide inhibits SMAD2.
  SMAD2 induces expression of ACTA2 and COL1A2 group (COL1A2, COL1A1, COL3A1, COL4A5, COL4A1, COL4A6, COL4A2, COL4A4, COL4A3, 103000818 [COL3A]).
  RAF1 activates MAP2K1/MAP2K2 by phosphorylation.
  MAP2K1/MAP2K2 activates MAPK1/MAPK3 by phosphorylation.
  MAPK1/MAPK3 indirectly induces expression of VEGFA group, MMP2/MMP9 and NOS1.
  GNAS/103004158 [GNAS] activates ADCY5.
  GNAS/103004158 [GNAS] binds GNB1 group.
  GNAI3/GNAI2/GNAI1 binds GNB1 group.
  MMP2 activates EDN1.
  EDN1 activates EDNRB.
  EDNRB binds GNAO1 and GNAI3/GNAI2/GNAI1.
  MMP9 activates EDN1.
  NOS1 activates Nitric oxide.
  NOS2 activates Nitric oxide.
  TGFB1 activates the complex of TGFBR1 + TGFBR2.
  The complex of TGFBR1 + TGFBR2 activates SMAD2.
  103016339 [RLN1_2] activates RXFP2.
  RXFP2 binds GNAO1 and GNAS/103004158 [GNAS].
  GNAO1 inhibits ADCY1 group (ADCY1, ADCY2, ADCY3, ADCY4, ADCY5, ADCY6, ADCY7, ADCY8, ADCY9).
  ADCY1 group activates 3',5'-Cyclic AMP.
  GNAS/103004158 [GNAS] activates ADCY1 group.
  INSL3 activates RXFP2.
  RLN3 activates RXFP3.
  RXFP3 binds GNAO1, GNAI3/GNAI2/GNAI1 and ARRB1/ARRB2.
  RXFP3 indirectly activates EGFR.
  GNB1 group activates PLCB4 group (PLCB4, PLCB3, PLCB2, PLCB1).
  PLCB4 group indirectly activates PRKCA.
  PRKCA indirectly activates NFKBIA.
  PRKCA activates MAP2K4/MAP2K7 and HRAS/KRAS/NRAS.
  HRAS/KRAS/NRAS activates RAF1.
  MAPK1/MAPK3 activates JUN/FOS/103014668 [JUN].
  MAP2K4/MAP2K7 activates MAPK13 group (MAPK13, MAPK14, MAPK11, MAPK12, 102999798 [P38]) and MAPK8/MAPK9/MAPK10 by phosphorylation.
  MAPK8/MAPK9/MAPK10 activates JUN/FOS/103014668 [JUN] by phosphorylation.
  MAPK13 group activates JUN/FOS/103014668 [JUN] by phosphorylation.
  PIK3CA group activates SRC.
  SRC activates SHC1 group (SHC1, SHC2, SHC3, SHC4).
  SHC1 group activates SOS1/SOS2.
  SOS1/SOS2 activates HRAS/KRAS/NRAS.
  GNAI3/GNAI2/GNAI1 inhibits ADCY1 group.
  EGFR activates GRB2.
  GRB2 activates SHC1 group.
  INSL5 activates RXFP4.
  RXFP4 binds GNAO1, GNAI3/GNAI2/GNAI1 and GNA15.
  GNA15 activates PLCB4 group.
  PLCB4 group activates D-myo-Inositol 1,4,5-trisphosphate and Diacylglycerol.

[Genes]
  PIK3CA (103012691): phosphatidylinositol-4,5-bisphosphate 3-kinase catalytic subunit alpha [K00922; EC 2.7.1.153]
  PIK3CB (103012931): phosphatidylinositol-4,5-bisphosphate 3-kinase catalytic subunit beta [K00922; EC 2.7.1.153]
  PIK3CD (103014043): phosphatidylinositol-4,5-bisphosphate 3-kinase catalytic subunit delta [K00922; EC 2.7.1.153]
  MMP1 (103009752): matrix metallopeptidase 1 [K01388; EC 3.4.24.7]
  MMP2 (103016736): matrix metallopeptidase 2 [K01398; EC 3.4.24.24]
  MMP9 (103016628): matrix metallopeptidase 9 [K01403; EC 3.4.24.35]
  NFKB1 (102999230): nuclear factor kappa B subunit 1 [K02580]
  PIK3R1 (103007464): phosphoinositide-3-kinase regulatory subunit 1 [K02649]
  PIK3R3 (103008077): phosphoinositide-3-kinase regulatory subunit 3 [K02649]
  PIK3R2 (103009307): phosphoinositide-3-kinase regulatory subunit 2 [K02649]
  PRKCA (103004532): protein kinase C alpha [K02677; EC 2.7.11.13]
  HRAS (103006545): HRas proto-oncogene, GTPase [K02833]
  SOS1 (102999196): SOS Ras/Rac guanine nucleotide exchange factor 1 [K03099]
  SOS2 (103019365): SOS Ras/Rho guanine nucleotide exchange factor 2 [K03099]
  EDNRB (103009062): endothelin receptor type B [K04198]
  RXFP1 (103015592): relaxin/insulin like family peptide receptor 1 [K04306]
  RXFP2 (103006695): relaxin/insulin like family peptide receptor 2 [K04307]
  PRKACA (103000011): protein kinase cAMP-activated catalytic subunit alpha [K04345; EC 2.7.11.11]
  PRKACB (103008319): protein kinase cAMP-activated catalytic subunit beta [K04345; EC 2.7.11.11]
  GNG12 (114236417): guanine nucleotide-binding protein G(I)/G(S)/G(O) subunit gamma-12 [K04347]
  EGFR (103017029): epidermal growth factor receptor [K04361; EC 2.7.10.1]
  GRB2 (103010512): growth factor receptor bound protein 2 [K04364]
  RAF1 (103014337): Raf-1 proto-oncogene, serine/threonine kinase [K04366; EC 2.7.11.1]
  MAP2K1 (103017381): mitogen-activated protein kinase kinase 1 [K04368; EC 2.7.12.2]
  MAP2K2 (103018627): mitogen-activated protein kinase kinase 2 [K04369; EC 2.7.12.2]
  MAPK1 (102999619): mitogen-activated protein kinase 1 [K04371; EC 2.7.11.24]
  MAPK3 (103002590): mitogen-activated protein kinase 3 [K04371; EC 2.7.11.24]
  ATF4 (103017770): activating transcription factor 4 [K04374]
  FOS (102997242): Fos proto-oncogene, AP-1 transcription factor subunit [K04379]
  TGFBR2 (103005777): transforming growth factor beta receptor 2 [K04388; EC 2.7.11.30]
  MAP2K4 (103012105): mitogen-activated protein kinase kinase 4 [K04430; EC 2.7.12.2]
  MAP2K7 (103011683): mitogen-activated protein kinase kinase 7 [K04431; EC 2.7.12.2]
  ARRB1 (103017343): arrestin beta 1 [K04439]
  ARRB2 (103021082): arrestin beta 2 [K04439]
  MAPK8 (102997603): mitogen-activated protein kinase 8 [K04440; EC 2.7.11.24]
  MAPK9 (103007019): mitogen-activated protein kinase 9 [K04440; EC 2.7.11.24]
  MAPK10 (103008728): mitogen-activated protein kinase 10 [K04440; EC 2.7.11.24]
  102999798: mitogen-activated protein kinase 12-like [K04441; EC 2.7.11.24]
  MAPK13 (103002378): mitogen-activated protein kinase 13 [K04441; EC 2.7.11.24]
  MAPK14 (103008537): mitogen-activated protein kinase 14 [K04441; EC 2.7.11.24]
  MAPK11 (103009561): p38 MAP kinase [K04441; EC 2.7.11.24]
  MAPK12 (103009947): mitogen-activated protein kinase 12 [K04441; EC 2.7.11.24]
  JUN (103001311): transcription factor AP-1-like [K04448]
  103014668: transcription factor AP-1-like [K04448]
  ATF2 (102999133): activating transcription factor 2 [K04450]
  AKT3 (103002026): AKT serine/threonine kinase 3 [K04456; EC 2.7.11.1]
  AKT2 (103004139): AKT serine/threonine kinase 2 [K04456; EC 2.7.11.1]
  AKT1 (103013147): AKT serine/threonine kinase 1 [K04456; EC 2.7.11.1]
  SMAD2 (103005078): SMAD family member 2 [K04500]
  GNAO1 (103011674): G protein subunit alpha o1 [K04534]
  GNB1 (103006513): G protein subunit beta 1 [K04536]
  GNB2 (103000308): G protein subunit beta 2 [K04537]
  GNB4 (103001811): G protein subunit beta 4 [K04538]
  GNB5 (103000160): G protein subunit beta 5 [K04539]
  GNG4 (103019275): G protein subunit gamma 4 [K04541]
  LOC103000822 (103000822): guanine nucleotide-binding protein G(I)/G(S)/G(O) subunit gamma-5 [K04542]
  GNG5 (103010553): guanine nucleotide-binding protein G(I)/G(S)/G(O) subunit gamma-5 [K04542]
  LOC114237263 (114237263): guanine nucleotide-binding protein G(I)/G(S)/G(O) subunit gamma-5 [K04542]
  LOC114238276 (114238276): guanine nucleotide-binding protein G(I)/G(S)/G(O) subunit gamma-5 [K04542]
  GNG7 (103017244): G protein subunit gamma 7 [K04543]
  GNG8 (102997635): G protein subunit gamma 8 [K04544]
  GNG11 (103007358): G protein subunit gamma 11 [K04546]
  GNG13 (103016707): G protein subunit gamma 13 [K04547]
  GNGT1 (103007657): G protein subunit gamma transducin 1 [K04548]
  GNAI3 (103008589): G protein subunit alpha i3 [K04630]
  GNAI2 (103010531): G protein subunit alpha i2 [K04630]
  GNAI1 (103017385): G protein subunit alpha i1 [K04630]
  103004158: neuroendocrine secretory protein 55-like [K04632]
  GNAS (103004432): GNAS complex locus [K04632]
  GNA15 (103000527): G protein subunit alpha 15 [K04637]
  TGFBR1 (102999446): transforming growth factor beta receptor 1 [K04674; EC 2.7.11.30]
  NFKBIA (103002206): NFKB inhibitor alpha [K04734]
  RELA (103019614): RELA proto-oncogene, NF-kB subunit [K04735]
  VEGFA (103008131): vascular endothelial growth factor A [K05448]
  VEGFD (103007348): vascular endothelial growth factor D [K05449]
  VEGFC (103014140): vascular endothelial growth factor C [K05449]
  SRC (103001801): SRC proto-oncogene, non-receptor tyrosine kinase [K05704; EC 2.7.10.2]
  PLCB4 (102997432): phospholipase C beta 4 [K05858; EC 3.1.4.11]
  PLCB3 (103006361): phospholipase C beta 3 [K05858; EC 3.1.4.11]
  PLCB2 (103007077): phospholipase C beta 2 [K05858; EC 3.1.4.11]
  PLCB1 (103020805): phospholipase C beta 1 [K05858; EC 3.1.4.11]
  CREB1 (103017577): cAMP responsive element binding protein 1 [K05870]
  COL1A2 (103006766): collagen type I alpha [K06236]
  COL1A1 (103019929): collagen type I alpha [K06236]
  COL4A5 (103009501): collagen type IV alpha 5 chain [K06237]
  COL4A1 (103009884): collagen type IV alpha 1 chain [K06237]
  COL4A6 (103009983): collagen type IV alpha 6 chain [K06237]
  COL4A2 (103010470): collagen type IV alpha 2 chain [K06237]
  COL4A4 (103010606): collagen type IV alpha 4 chain [K06237]
  COL4A3 (103020723): collagen type IV alpha 3 chain [K06237]
  SHC1 (103015382): SHC adaptor protein 1 [K06279]
  GNB3 (103008105): G protein subunit beta 3 [K07825]
  GNG2 (103004854): G protein subunit gamma 2 [K07826]
  KRAS (103015457): KRAS proto-oncogene, GTPase [K07827]
  NRAS (103004931): neuroblastoma RAS viral oncogene homolog [K07828]
  MMP13 (103010343): matrix metallopeptidase 13 [K07994; EC 3.4.24.-]
  ADCY1 (102998650): adenylate cyclase 1 [K08041; EC 4.6.1.1]
  ADCY2 (103020085): adenylate cyclase 2 [K08042; EC 4.6.1.1]
  ADCY3 (103020845): adenylate cyclase 3 [K08043; EC 4.6.1.1]
  ADCY4 (103005549): adenylate cyclase 4 [K08044; EC 4.6.1.1]
  ADCY5 (103006764): adenylate cyclase 5 [K08045; EC 4.6.1.1]
  ADCY6 (103014094): adenylate cyclase 6 [K08046; EC 4.6.1.1]
  ADCY7 (102997912): adenylate cyclase 7 [K08047; EC 4.6.1.1]
  ADCY8 (103019172): adenylate cyclase 8 [K08048; EC 4.6.1.1]
  ADCY9 (103016058): adenylate cyclase 9 [K08049; EC 4.6.1.1]
  RXFP3 (103002170): relaxin/insulin like family peptide receptor 3 [K08397]
  RXFP4 (103010918): relaxin/insulin like family peptide receptor 4 [K08398]
  CREB5 (103009193): cAMP responsive element binding protein 5 [K09047]
  CREB3L2 (102999898): cAMP responsive element binding protein 3 like 2 [K09048]
  CREB3 (103001736): cAMP responsive element binding protein 3 [K09048]
  CREB3L4 (103003868): cAMP responsive element binding protein 3 like 4 [K09048]
  CREB3L1 (103007680): cAMP responsive element binding protein 3 like 1 [K09048]
  CREB3L3 (103018056): cAMP responsive element binding protein 3 like 3 [K09048]
  ATF6B (103014625): activating transcription factor 6 beta [K09049]
  ACTA2 (103020047): actin, alpha 2, smooth muscle, aorta [K12313]
  NOS1 (103008209): nitric oxide synthase 1 [K13240; EC 1.14.13.39]
  NOS2 (103003780): nitric oxide synthase 2 [K13241; EC 1.14.13.39]
  NOS3 (103017861): nitric oxide synthase 3 [K13242; EC 1.14.13.39]
  TGFB1 (103002687): transforming growth factor beta 1 [K13375]
  EDN1 (103016665): endothelin 1 [K16366]
  VEGFB (103008905): vascular endothelial growth factor B [K16858]
  SHC2 (103006868): SHC adaptor protein 2 [K17447]
  SHC3 (103017986): SHC adaptor protein 3 [K17448]
  SHC4 (102999132): SHC adaptor protein 4 [K17449]
  PRKCZ (103004909): protein kinase C zeta [K18952; EC 2.7.11.13]
  103000818: collagen type III alpha [K19720]
  COL3A1 (103002456): collagen type III alpha [K19720]
  103016339: prorelaxin-like [K21998]
  INSL3 (103012676): insulin like 3 [K21999]
  RLN3 (103001118): relaxin 3 [K22000]
  INSL5 (103020061): insulin like 5 [K22001]
